L-leucine biosynthesis in Propionicimonas paludicola

Class: Amino-acid biosynthesis. Proteins placed by automatic annotation (unreviewed entries).

Sub-pathway: L-leucine from 3-methyl-2-oxobutanoate
Step 1 of 4: 2-isopropylmalate synthase (EC 2.3.3.13). Genes: leuA (ATK74_0694, A0A2A9CRC3)
  3-methyl-2-oxobutanoate + acetyl-CoA + H2O = (2S)-2-isopropylmalate + CoA + H(+) [RHEA:21524]
Step 2 of 4: 3-isopropylmalate dehydratase (EC 4.2.1.33). Genes: leuD (ATK74_1101, A0A2A9CQ51), leuC (ATK74_1100, A0A2A9CQ76)
  (2R,3S)-3-isopropylmalate = (2S)-2-isopropylmalate [RHEA:32287]
Step 4 of 4: branched-chain-amino-acid transaminase (EC 2.6.1.42). Genes: ATK74_1084 (A0A2A9CSJ6)
  L-isoleucine + 2-oxoglutarate = (S)-3-methyl-2-oxopentanoate + L-glutamate [RHEA:24801]
  L-valine + 2-oxoglutarate = 3-methyl-2-oxobutanoate + L-glutamate [RHEA:24813]
  L-leucine + 2-oxoglutarate = 4-methyl-2-oxopentanoate + L-glutamate [RHEA:18321]
